# Novobiocin biosynthesis - Oenococcus sp. UCMA 16435
KEGG pathway oen00401
Organism: Oenococcus sp. UCMA 16435 (Prokaryotes > Bacteria > Bacilli > Oenococcus)
The steps and any description are KEGG's general ones. This genome's genes are matched to them by orthology.
Class: Metabolism > Biosynthesis of other secondary metabolites

## Reactions
  L-Tyrosine <=> 3-(4-Hydroxyphenyl)pyruvate. L-Tyrosine + 2-Oxoglutarate <=> 3-(4-Hydroxyphenyl)pyruvate + L-Glutamate (R00734, EC 2.6.1.9). Catalysed by histidinol-phosphate aminotransferase: hisC (DSM07_00745).
  Prephenate => 3-(4-Hydroxyphenyl)pyruvate. Prephenate + NAD+ <=> 3-(4-Hydroxyphenyl)pyruvate + CO2 + NADH + H+ (R01728, EC 1.3.1.12). Catalysed by prephenate dehydrogenase: DSM07_00560.
